One subsystem of AGORA2 Neofamilia massiliensis DSM 100639, a genome-scale metabolic model of Neofamilia massiliensis DSM 100639, version 2.01: 4 reactions and 3 genes.
Reactions are grouped by the subsystem they have in other AGORA2 strains.

- ATP + D-Galactose => ADP + D-galactopyranose 1-phosphate + H+ in the cytoplasm. Galactokinase (EC 2.7.1.6), encoded by BN2667_RS02510. MetaNetX MNXR32659.
- D-galactopyranose 1-phosphate + H+ + UTP <=> Diphosphate + UDP-D-galactose(2-) in the cytoplasm. Galactose-1-Phosphate Uridylyltransferase (EC 2.7.7.10, 2.7.7.64), encoded by BN2667_RS02505. Rhea 14212; KEGG R00502; MetaNetX MNXR100014.
- UDPglucose <=> UDP-D-galactose(2-) in the cytoplasm. UDPglucose 4-Epimerase (EC 5.1.3.2), encoded by BN2667_RS07270. KEGG R00291; MetaNetX MNXR105057.
- D-galactopyranose 1-phosphate + UDPglucose <=> D-Glucose 1-phosphate + UDP-D-galactose(2-) in the cytoplasm. UDPglucose-Hexose-1-Phosphate Uridylyltransferase (EC 2.7.7.12), encoded by BN2667_RS02505. KEGG R00955; MetaNetX MNXR105090.

Subsystem: Galactose metabolism